One subsystem of EMBL GEMs Paeniglutamicibacter gangotriensis Lz1y, a genome-scale metabolic model of Paeniglutamicibacter gangotriensis Lz1y: 15 reactions and 15 genes.
The model file names no subsystems; reactions are grouped by the subsystem or pathway that their identifiers have in BiGG, VMH, KEGG or MetaCyc, so a group may be only a fragment of its pathway.

1. Phosphoribosylpyrophosphate synthetase, EC 2.7.6.1
   ATP + Alpha-D-Ribose 5-phosphate <=> AMP + H+ + 5-Phospho-alpha-D-ribose 1-diphosphate  (cytosol)
   Genes: WP_007270556.1

2. ATP phosphoribosyltransferase, EC 2.4.2.17
   ATP + 5-Phospho-alpha-D-ribose 1-diphosphate => Diphosphate + 1-(5-Phosphoribosyl)-ATP  (cytosol)
   Genes: WP_007272679.1

3. Phosphoribosyl-ATP pyrophosphatase, EC 3.6.1.31
   H2O + 1-(5-Phosphoribosyl)-ATP => H+ + Diphosphate + 1-(5-Phosphoribosyl)-AMP  (cytosol)
   Genes: WP_043475721.1

4. Phosphoribosyl-AMP cyclohydrolase, EC 3.5.4.19
   H2O + 1-(5-Phosphoribosyl)-AMP => 1-(5-Phosphoribosyl)-5-[(5-phosphoribosylamino)methylideneamino]imidazole-4-carboxamide  (cytosol)
   Genes: WP_007272683.1

5. 1-(5-phosphoribosyl)-5-[(5-phosphoribosylamino)methylideneamino)imidazole-4-carboxamide isomerase, EC 5.3.1.16
   1-(5-Phosphoribosyl)-5-[(5-phosphoribosylamino)methylideneamino]imidazole-4-carboxamide <=> 5-[(5-phospho-1-deoxyribulos-1-ylamino)methylideneamino]-1-(5-phosphoribosyl)imidazole-4-carboxamide  (cytosol)
   Genes: WP_007272440.1

6. Imidazole-glycerol-3-phosphate synthase, EC 4.1.3.-
   L-Glutamine + 5-[(5-phospho-1-deoxyribulos-1-ylamino)methylideneamino]-1-(5-phosphoribosyl)imidazole-4-carboxamide => 5-Amino-1-(5-Phospho-D-ribosyl)imidazole-4-carboxamide + D-erythro-1-(Imidazol-4-yl)glycerol 3-phosphate + L-Glutamate + H+  (cytosol)
   Genes: WP_007272680.1

7. Imidazoleglycerol-phosphate dehydratase, EC 4.2.1.19
   D-erythro-1-(Imidazol-4-yl)glycerol 3-phosphate => H2O + 3-(Imidazol-4-yl)-2-oxopropyl phosphate  (cytosol)
   Genes: WP_007272437.1

8. Histidinol-phosphate transaminase, EC 2.6.1.9
   L-Glutamate + 3-(Imidazol-4-yl)-2-oxopropyl phosphate => 2-Oxoglutarate + L-Histidinol phosphate  (cytosol)
   Genes: WP_007272436.1 or WP_007272962.1

9. Histidinol-phosphatase, EC 3.1.3.15
   H2O + L-Histidinol phosphate => L-Histidinol + Phosphate  (cytosol)
   Genes: WP_007271966.1

10. Histidinol dehydrogenase, EC 1.1.1.23
   H2O + L-Histidinol + 2 NAD+ => 3 H+ + L-Histidine + 2 NADH  (cytosol)
   Genes: WP_007271732.1

11. Histidase r, EC 4.3.1.3
   L-Histidine => Ammonium + Urocanate  (cytosol)
   Genes: WP_007270478.1

12. Urocanase, EC 4.2.1.49
   H2O + Urocanate => 4-Imidazolone-5-propanoate  (cytosol)
   Genes: WP_007270476.1

13. Imidazolonepropionase, EC 3.5.2.7
   H2O + 4-Imidazolone-5-propanoate => H+ + N-Formimidoyl-L-glutamate  (cytosol)
   Genes: WP_007270472.1

14. FORGLUIH, EC 3.5.3.13
   2 H+ + H2O + N-Formimidoyl-L-glutamate => Ammonia + N-Formyl-L-glutamate  (cytosol)
   Genes: WP_007270473.1

15. N-Formyl-L-glutamate amidohydrolase, EC 3.5.1.68
   H2O + N-Formyl-L-glutamate => Formate + L-Glutamate + 2 H+  (cytosol)

Genes: WP_007272679.1, WP_007270473.1, WP_007270478.1, WP_007271732.1, WP_007271966.1, WP_007272436.1, WP_007272962.1, WP_007272680.1, WP_007272437.1, WP_007270472.1, WP_007272683.1, WP_043475721.1, WP_007272440.1, WP_007270556.1, WP_007270476.1

Subsystem: Histidine metabolism